# Caprolactam degradation - Micromonospora endophytica
KEGG pathway meno00930
Organism: Micromonospora endophytica (Prokaryotes > Bacteria > Actinomycetota > Micromonospora)
Genes are placed on KEGG's reference pathway by orthology. The organism may not use every step.
Only part of this genome's gene assignments is listed here.
Class: Metabolism > Xenobiotics biodegradation and metabolism

[Reactions]
  5-Carboxy-2-pentenoyl-CoA => (3S)-3-Hydroxyadipyl-CoA. 5-Carboxy-2-pentenoyl-CoA + H2O <=> (3S)-3-Hydroxyadipyl-CoA (R06942, EC 4.2.1.17). Catalysed by enoyl-CoA hydratase: paaG_1 (Jiend_15220).
  6-Aminohexanoate cyclic oligomer => [N-(6-Aminohexanoyl)]n. 6-Aminohexanoate cyclic oligomer + H2O <=> [N-(6-Aminohexanoyl)]n (R10978, EC 3.5.1.117). Catalysed by 6-aminohexanoate-oligomer endohydrolase: Jiend_13290.
  [N-(6-Aminohexanoyl)]n <=> N-(6-Aminohexanoyl)-6-aminohexanoate (R10979, EC 3.5.1.117). Catalysed by 6-aminohexanoate-oligomer endohydrolase: Jiend_13290.
